Organism: Morganella morganii sub morganii KT, genome GCF_000286435.2 (Gammaproteobacteria); 11 of 18 orthologous groups of one pathway present.

- Pgi, Glucose-6-phosphate isomerase (COG0166; EC 5.3.1.9): MU9_RS03770 (WP_004238275.1, 548 aa)
- PfkA, 6-phosphofructokinase, ATP- or PPi-dependent (COG0205; EC 2.7.1.11;EC 2.7.1.90): MU9_RS02965 (WP_004240806.1, 325 aa)
- RbsK, 6-phosphofructokinase, ribokinase family (COG0524; EC 2.7.1.11): MU9_RS00015 (WP_004234852.1, 318 aa), MU9_RS00465 (WP_004234690.1, 321 aa), MU9_RS01985 (WP_004237932.1, 320 aa), MU9_RS02390 (WP_004236753.1, 308 aa), MU9_RS16070 (WP_004237698.1, 363 aa), MU9_RS16320 (WP_004236489.1, 436 aa)
- Fba, Fructose bisphosphate aldolase, class II (COG0191; EC 4.1.2.13): MU9_RS00460 (WP_015422289.1, 287 aa), MU9_RS06100 (WP_004235943.1, 358 aa), MU9_RS16035 (WP_004237706.1, 285 aa)
- FbaB, Fructose bisphosphate aldolase, class IA (COG1830; EC 4.1.2.13): MU9_RS10700 (WP_004237494.1, 293 aa), MU9_RS12895 (WP_004235228.1, 349 aa)
- TpiA, Triosephosphate isomerase (COG0149; EC 5.3.1.1): MU9_RS02975 (WP_004240805.1, 256 aa)
- GapA, Glyceraldehyde-3-phosphate dehydrogenase (COG0057; EC 1.2.1.12): MU9_RS06090 (WP_004235945.1, 340 aa), MU9_RS11990 (WP_004235539.1, 331 aa)
- Pgk, 3-phosphoglycerate kinase (COG0126; EC 2.7.2.3): MU9_RS06095 (WP_004238864.1, 387 aa)
- GpmA, Phosphoglycerate mutase, BPG-dependent (COG0588; EC 5.4.2.11): MU9_RS07345 (WP_004235668.1, 250 aa)
- Eno, Enolase (COG0148; EC 4.2.1.11): MU9_RS06035 (WP_004235956.1, 432 aa)
- PykF, Pyruvate kinase (COG0469; EC 2.7.1.40): MU9_RS10640 (WP_004239443.1, 480 aa), MU9_RS12345 (WP_004235443.1, 470 aa)
Not found in this genome: Glk (COG0837), Hxk (COG5026), OxdD (COG2140), Pfk2 (COG4809), Fba1 (COG3588), GpmI (COG0696), ApgM (COG3635)

Pathway or system: Glycolysis.
